Organism: Arabidopsis thaliana
Source: MapMan bin assignment (PLAZA 5.0)

Genes assigned to this bin (5):
- AT1G18950 (DDT domain superfamily)
- AT1G67270 (Zinc-finger domain of monoamine-oxidase A repressor R1 protein)
- AT1G67780 (Zinc-finger domain of monoamine-oxidase A repressor R1 protein)
- AT5G25580 (uncharacterized protein)
- AT5G38690 (Zinc-finger domain of monoamine-oxidase A repressor R1 protein)

MapMan bin: Chromatin organisation > nucleosome remodeling > ISWI chromatin remodeling complexes > ISWI-CDD complex > component DDR
Identifier: 12.4.2.4.1
Parent bin: Chromatin organisation > nucleosome remodeling > ISWI chromatin remodeling complexes > ISWI-CDD complex
